A KEGG organism pathway
Organism: Cognatishimia activa (Prokaryotes > Bacteria > Alphaproteobacteria > Cognatishimia)
Derived from the reference map by orthology, which does not show that the pathway is active here.
Only part of this genome's gene assignments is listed here.

[Reaction sequence 1 (genes listed for only part of it)]
(1) Acetyl-CoA <=> Acetoacetyl-CoA. 2 Acetyl-CoA <=> CoA + Acetoacetyl-CoA (R00238, EC 2.3.1.9). Catalysed by acetyl-CoA C-acetyltransferase: HZ995_00880, HZ995_01740, HZ995_03760, HZ995_05210, HZ995_05295.
(2) Acetoacetyl-CoA + Acetyl-CoA => (S)-3-Hydroxy-3-methylglutaryl-CoA. Reaction R01978.
(3) (S)-3-Hydroxy-3-methylglutaryl-CoA => Acetoacetate + Acetyl-CoA. (S)-3-Hydroxy-3-methylglutaryl-CoA <=> Acetyl-CoA + Acetoacetate (R01360, EC 4.1.3.4). Catalysed by hydroxymethylglutaryl-CoA lyase: HZ995_15605.
(4) Acetoacetate <=> (R)-3-Hydroxybutanoate. (R)-3-Hydroxybutanoate + NAD+ <=> Acetoacetate + NADH + H+ (R01361, EC 1.1.1.30). Catalysed by 3-hydroxybutyrate dehydrogenase: HZ995_14845.
(5) From the product of step 3: Acetoacetate => Acetone. Reaction R01366.

[Further reactions]
- 4-Aminobutanoate <=> Succinate semialdehyde. 4-Aminobutanoate + Pyruvate <=> Succinate semialdehyde + L-Alanine (R10178, EC 2.6.1.96). Catalysed by 4-aminobutyrate---pyruvate transaminase: HZ995_11370.
- Succinate <=> Fumarate. Quinone + Succinate <=> Hydroquinone + Fumarate (R02164, EC 1.3.5.1). Catalysed by succinate dehydrogenase flavoprotein subunit: HZ995_03625; succinate dehydrogenase cytochrome b subunit: sdhC (HZ995_03635); succinate dehydrogenase membrane anchor subunit: sdhD (HZ995_03630).
- Pyruvate => (S)-2-Acetolactate. (S)-2-Acetolactate + CO2 <=> 2 Pyruvate (R00226, EC 2.2.1.6). Catalysed by acetolactate synthase I/III small subunit: ilvN (HZ995_14415).
- Diacetyl => (S)-Acetoin. Diacetyl + NADH + H+ <=> (S)-Acetoin + NAD+ (R09078, EC 1.1.1.304). Catalysed by meso-butanediol dehydrogenase / (S,S)-butanediol dehydrogenase / diacetyl reductase: HZ995_05495.
- (S)-Acetoin <=> (S,S)-Butane-2,3-diol. (S,S)-Butane-2,3-diol + NAD+ <=> (S)-Acetoin + NADH + H+ (R03707, EC 1.1.1.76). Catalysed by meso-butanediol dehydrogenase / (S,S)-butanediol dehydrogenase / diacetyl reductase: HZ995_05495.
- Crotonoyl-CoA <=> (S)-3-Hydroxybutanoyl-CoA. (S)-3-Hydroxybutanoyl-CoA <=> Crotonoyl-CoA + H2O (R03026, EC 4.2.1.150, 4.2.1.17). Catalysed by short-chain-enoyl-CoA hydratase: HZ995_07640; 3-hydroxyacyl-CoA dehydrogenase / enoyl-CoA hydratase / 3-hydroxybutyryl-CoA epimerase: HZ995_00885, HZ995_05290.
- (S)-3-Hydroxybutanoyl-CoA <=> Acetoacetyl-CoA. (S)-3-Hydroxybutanoyl-CoA + NAD+ <=> Acetoacetyl-CoA + NADH + H+ (R01975, EC 1.1.1.35). Catalysed by 3-hydroxyacyl-CoA dehydrogenase / enoyl-CoA hydratase / 3-hydroxybutyryl-CoA epimerase: HZ995_00885, HZ995_05290.
- (S)-3-Hydroxybutanoyl-CoA <=> (R)-3-Hydroxybutanoyl-CoA (R03276, EC 5.1.2.3). Catalysed by 3-hydroxyacyl-CoA dehydrogenase / enoyl-CoA hydratase / 3-hydroxybutyryl-CoA epimerase: HZ995_00885, HZ995_05290.
- (R)-3-Hydroxybutanoyl-CoA <=> Acetoacetyl-CoA. (R)-3-Hydroxybutanoyl-CoA + NADP+ <=> Acetoacetyl-CoA + NADPH + H+ (R01977, EC 1.1.1.36). Catalysed by acetoacetyl-CoA reductase: phbB (HZ995_03765).
- (R)-3-Hydroxybutanoyl-CoA <=> Poly-beta-hydroxybutyrate. n (R)-3-Hydroxybutanoyl-CoA <=> Poly-beta-hydroxybutyrate + n CoA (R04254, EC 2.3.1.304). Catalysed by poly[(R)-3-hydroxyalkanoate] polymerase subunit PhaC: phaC (HZ995_00620).
- Poly-beta-hydroxybutyrate <=> (R)-3-((R)-3-Hydroxybutanoyloxy)butanoate. Poly-beta-hydroxybutyrate + H2O <=> Poly[(R)-3-hydroxybutanoate]x + (R)-3-((R)-3-Hydroxybutanoyloxy)butanoate (R05118, EC 3.1.1.75). Catalysed by poly(3-hydroxybutyrate) depolymerase: phaZ (HZ995_00625).
- meso-2,3-Butanediol <=> (R)-Acetoin. meso-2,3-Butanediol + NAD+ <=> (R)-Acetoin + NADH + H+ (R10505, EC 1.1.1.-). Catalysed by meso-butanediol dehydrogenase / (S,S)-butanediol dehydrogenase / diacetyl reductase: HZ995_05495.

This pathway is Butanoate metabolism - Cognatishimia activa.
KEGG pathway cact00650
Class: Metabolism > Carbohydrate metabolism
